Organism: Capsicum annuum
Source: MapMan bin assignment (PLAZA 5.0)

Genes assigned to this bin (2):
- CAN.G529.57
- CAN.G209.1

MapMan bin: Chromatin organisation > nucleosome remodeling > ISWI chromatin remodeling complexes > ISWI-CRA complex > component RINGLET/RLT
Identifier: 12.4.2.3.1
Parent bin: Chromatin organisation > nucleosome remodeling > ISWI chromatin remodeling complexes > ISWI-CRA complex
